Organism: Sphingomonas baiyangensis. Proteins placed by automatic annotation (unreviewed entries).

Member: UDP-N-acetylglucosamine diphosphorylase (EC 2.7.7.23); glucosamine-1-phosphate N-acetyltransferase (EC 2.3.1.157). Genes: glmU (FBR43_07455, A0A4U1L1D9)
  N-acetyl-alpha-D-glucosamine 1-phosphate + UTP + H(+) = UDP-N-acetyl-alpha-D-glucosamine + diphosphate [RHEA:13509]
  alpha-D-glucosamine 1-phosphate + acetyl-CoA = N-acetyl-alpha-D-glucosamine 1-phosphate + CoA + H(+) [RHEA:13725]

Pathway: LPS lipid A biosynthesis (bacterial outer membrane biogenesis) in Sphingomonas baiyangensis.
